DTTP biosynthesis in Lutzomyia longipalpis

Class: Pyrimidine metabolism. Proteins placed by automatic annotation (unreviewed entries).

Other members. Genes: LLOJ001722 (A0A1B0CBU3), LLOJ001723 (A0A1B0CBU4)
